Dopamine biosynthesis in Dicentrarchus labrax

Class: Catecholamine biosynthesis. Proteins placed by automatic annotation (unreviewed entries).

Sub-pathway: dopamine from L-tyrosine
Step 1 of 2: tyrosine 3-monooxygenase (EC 1.14.16.2). Genes: th (A0A8C4E4W0)
  (6R)-L-erythro-5,6,7,8-tetrahydrobiopterin + L-tyrosine + O2 = (4aS,6R)-4a-hydroxy-L-erythro-5,6,7,8-tetrahydrobiopterin + L-dopa [RHEA:18201]

Not placed at a step:
Other members. Genes: th (A0A8C4E3C2)
